Selenocompound metabolism in Firmicutes bacterium CAG:272 (metagenomic species pangenome msp_0447)
Subsystem of Gut microbiome atlas model msp_0447, a genome-scale metabolic model of Firmicutes bacterium CAG:272 (metagenomic species pangenome msp_0447). It holds 3 reactions.
The model file names no subsystems; reactions are grouped by the subsystem or pathway that their identifiers have in BiGG, VMH, KEGG or MetaCyc, so a group may be only a fragment of its pathway.

1. Selenomethionine methanethiol-lyase (deaminating) (rxn03263), EC 4.4.1.11
   H2O + Selenomethionine <=> NH3 + 2-Oxobutyrate + Methaneselenol  (cytosol)

2. Selenocystathionine L-homocysteine-lyase (deaminating) (rxn03379), EC 4.4.1.8
   H2O + Selenocystathionine => NH3 + Pyruvate + Selenohomocysteine  (cytosol)

3. Hydrogen selenide:NADP+ oxidoreductase (rxn11571), EC 1.8.1.-
   3 NADPH + 3 H+ + Selenite => 3 H2O + 3 NADP + Selenide  (cytosol)